Ergothioneine biosynthesis in Actinoplanes octamycinicus

Class: Amino-acid biosynthesis. Proteins placed by automatic annotation (unreviewed entries).

Member: glutamate--cysteine ligase (EC 6.3.2.2). Genes: egtA (BJY16_008879, A0A7W7H7F5)
  L-cysteine + L-glutamate + ATP = gamma-L-glutamyl-L-cysteine + ADP + phosphate + H(+) [RHEA:13285]
Member: L-histidine N(alpha)-methyltransferase (EC 2.1.1.44). Genes: egtD (BJY16_008876, A0A7W7H881)
  L-histidine + 3 S-adenosyl-L-methionine = hercynine + 3 S-adenosyl-L-homocysteine + 3 H(+) [RHEA:38471]
Member: gamma-glutamyl hercynylcysteine S-oxide synthase (EC 1.14.99.50). Genes: egtB (BJY16_008878, A0A7W7H7L3)
  gamma-L-glutamyl-L-cysteine + hercynine + O2 = gamma-L-glutamyl-hercynylcysteine S-oxide + H2O [RHEA:42672]
Member: gamma-glutamyl hercynylcysteine S-oxide hydrolase (EC 3.5.1.118). Genes: egtC (BJY16_008877, A0A7W7H7P8)
  gamma-L-glutamyl-hercynylcysteine S-oxide + H2O = S-(hercyn-2-yl)-L-cysteine S-oxide + L-glutamate [RHEA:42684]
